A KEGG organism pathway
Organism: Veillonella orientalis (Prokaryotes > Bacteria > other Bacillota > Veillonella)
Projected from a reference pathway through KEGG orthologs, so not all of it need apply to this organism.

Reaction sequence 1
1. Acetyl-CoA <=> Acetyl phosphate. Acetyl-CoA + Orthophosphate <=> CoA + Acetyl phosphate (R00230, EC 2.3.1.8). Catalysed by phosphate acetyltransferase: VEIS_17490.
2. Acetyl phosphate <=> Acetate. ATP + Acetate <=> ADP + Acetyl phosphate (R00315, EC 2.7.2.1). Catalysed by acetate kinase: ackA (VEIS_09900).

Name of this pathway: Taurine and hypotaurine metabolism - Veillonella orientalis
KEGG pathway vor00430
Class: Metabolism > Metabolism of other amino acids

Modules complete in this genome
  Phosphate acetyltransferase-acetate kinase pathway, acetyl-CoA => acetate (M00579)
